Tryptophan metabolism - Pseudoduganella flava
KEGG pathway mfla00380
Organism: Pseudoduganella flava (Prokaryotes > Bacteria > Betaproteobacteria > Pseudoduganella)
Derived from the reference map by orthology, which does not show that the pathway is active here.
Class: Metabolism > Amino acid metabolism

Reactions:
  L-Tryptophan => L-Formylkynurenine. L-Tryptophan + Oxygen <=> L-Formylkynurenine (R00678, EC 1.13.11.11). Catalysed by tryptophan 2,3-dioxygenase: kynA (GO485_06530).
  3-Hydroxy-L-kynurenine => 3-Hydroxyanthranilate. 3-Hydroxy-L-kynurenine + H2O <=> 3-Hydroxyanthranilate + L-Alanine (R02668, EC 3.7.1.3). Catalysed by kynureninase: kynU (GO485_06525).
  5-Hydroxy-L-tryptophan => Serotonin. 5-Hydroxy-L-tryptophan <=> Serotonin + CO2 (R02701, EC 4.1.1.28). Catalysed by aromatic-L-amino-acid/L-tryptophan decarboxylase: GO485_05670.
  L-Tryptophan => Tryptamine. L-Tryptophan <=> Tryptamine + CO2 (R00685, EC 4.1.1.105, 4.1.1.28). Catalysed by aromatic-L-amino-acid/L-tryptophan decarboxylase: GO485_05670.
  3-Hydroxyanthranilate => Cinnavalininate. 2 3-Hydroxyanthranilate + 4 Oxygen <=> Cinnavalininate + 2 Superoxide + 2 Hydrogen peroxide + 2 H+ (R02670, EC 1.11.1.6). Catalysed by catalase: GO485_08025, GO485_14765, GO485_29350.
  Indolepyruvate => Indole-3-acetaldehyde. Indolepyruvate <=> Indole-3-acetaldehyde + CO2 (R01974, EC 4.1.1.74). Catalysed by indolepyruvate decarboxylase: ipdC (GO485_02350).
  Indole-3-acetaldehyde => Indole-3-acetate. Indole-3-acetaldehyde + NAD+ + H2O <=> Indole-3-acetate + NADH + H+ (R02678, EC 1.2.1.3). Catalysed by aldehyde dehydrogenase (NAD+): GO485_21460, GO485_24325.
  (Indol-3-yl)acetamide => Indole-3-acetate. (Indol-3-yl)acetamide + H2O <=> Indole-3-acetate + Ammonia (R03096, EC 3.5.1.4). Catalysed by amidase: GO485_06295.
  L-Formylkynurenine => Formylanthranilate. L-Formylkynurenine + H2O <=> Formylanthranilate + L-Alanine (R03936, EC 3.7.1.3). Catalysed by kynureninase: kynU.
  L-Kynurenine => Anthranilate. L-Kynurenine + H2O <=> Anthranilate + L-Alanine (R00987, EC 3.7.1.3). Catalysed by kynureninase: kynU.
  3-Hydroxykynurenamine => 4,8-Dihydroxyquinoline. 3-Hydroxykynurenamine + Oxygen <=> 4,8-Dihydroxyquinoline + Ammonia + Hydrogen peroxide (R04907, EC 1.4.3.4). Catalysed by monoamine oxidase: GO485_11265, GO485_19285.
  2-Oxoadipate => Glutaryl-CoA. 2-Oxoadipate + CoA + NAD+ <=> Glutaryl-CoA + CO2 + NADH + H+ (R01933, EC 1.2.1.-). Catalysed by dihydrolipoyl dehydrogenase: lpdA (GO485_07890), lpdA (GO485_10270), GO485_14985; 2-oxoglutarate dehydrogenase E2 component (dihydrolipoamide succinyltransferase): odhB (GO485_07900).
  Glutaryl-CoA => Crotonoyl-CoA. Glutaryl-CoA + Electron-transferring flavoprotein <=> Crotonoyl-CoA + Reduced electron-transferring flavoprotein + CO2 (R02488, EC 1.3.8.6). Catalysed by glutaryl-CoA dehydrogenase: GO485_12845.
  Acetoacetyl-CoA => Acetyl-CoA. 2 Acetyl-CoA <=> CoA + Acetoacetyl-CoA (R00238, EC 2.3.1.9). Catalysed by acetyl-CoA C-acetyltransferase: GO485_15255, GO485_16700, GO485_27240.
  5-Hydroxykynurenine => 5-Hydroxykynurenamine. 5-Hydroxykynurenamine + CO2 <=> 5-Hydroxykynurenine (R04909, EC 4.1.1.28). Catalysed by aromatic-L-amino-acid/L-tryptophan decarboxylase: GO485_05670.
  5-Hydroxykynurenamine => 4,6-Dihydroxyquinoline. 5-Hydroxykynurenamine + H2O + Oxygen <=> 4,6-Dihydroxyquinoline + Ammonia + Hydrogen peroxide + H2O (R04908, EC 1.4.3.4). Catalysed by monoamine oxidase: GO485_11265, GO485_19285.
  Serotonin => 5-Hydroxyindoleacetaldehyde. Serotonin + H2O + Oxygen <=> 5-Hydroxyindoleacetaldehyde + Ammonia + Hydrogen peroxide (R02908, EC 1.4.3.4). Catalysed by monoamine oxidase: GO485_11265, GO485_19285.
  5-Hydroxyindoleacetaldehyde => 5-Hydroxyindoleacetate. 5-Hydroxyindoleacetaldehyde + NAD+ + H2O <=> 5-Hydroxyindoleacetate + H+ + NADH (R04903, EC 1.2.1.3). Catalysed by aldehyde dehydrogenase (NAD+): GO485_21460, GO485_24325.
  Tryptamine => Indole-3-acetaldehyde. Tryptamine + H2O + Oxygen <=> Indole-3-acetaldehyde + Ammonia + Hydrogen peroxide (R02173, EC 1.4.3.4). Catalysed by monoamine oxidase: GO485_11265, GO485_19285.
